Organism: Rattus norvegicus (translated from human by orthology)

Regulation collected from pathway and interaction resources:
A0A0G2JSI8 regulates transcription of [this gene product] [HTRIdb; PMID 20610535]
Foxp3 regulates transcription of [this gene product] [HTRIdb; PMID 20554955]

Target: Kmo
Identifier: O88867
Protein name: Kynurenine 3-monooxygenase